Porphyrin metabolism - Pseudopropionibacterium propionicum
KEGG pathway ppc00860
Organism: Pseudopropionibacterium propionicum (Prokaryotes > Bacteria > Actinomycetota > Arachnia)
The steps and any description are KEGG's general ones. This genome's genes are matched to them by orthology.
Class: Metabolism > Metabolism of cofactors and vitamins

Cobalamin biosynthesis, anaerobic, uroporphyrinogen III => sirohydrochlorin => cobyrinate a,c-diamide (module M00924, partly present)
1) Uroporphyrinogen III => Precorrin 2. 2 S-Adenosyl-L-methionine + Uroporphyrinogen III <=> 2 S-Adenosyl-L-homocysteine + Precorrin 2 (R03194, EC 2.1.1.107). Catalysed by uroporphyrin-III C-methyltransferase: cobA (HMPREF9154_1257); uroporphyrinogen III methyltransferase / synthase: hemD (HMPREF9154_0442).
2) Precorrin 2 => Sirohydrochlorin. Reaction R03947. No gene is listed for this step.
3) Sirohydrochlorin => Cobalt-sirohydrochlorin. Reaction R05807. No gene is listed for this step.
4) Cobalt-sirohydrochlorin => Cobalt-factor III. Cobalt-sirohydrochlorin + S-Adenosyl-L-methionine <=> Cobalt-factor III + S-Adenosyl-L-homocysteine (R05808, EC 2.1.1.151). Catalysed by precorrin-2/cobalt-factor-2 C20-methyltransferase: cobI (HMPREF9154_0398).
5) Cobalt-factor III => Cobalt-precorrin 4. S-Adenosyl-L-methionine + Cobalt-factor III + Reduced acceptor <=> S-Adenosyl-L-homocysteine + Cobalt-precorrin 4 + Acceptor (R11580, EC 2.1.1.272). Catalysed by cobalt-precorrin 5A hydrolase / cobalt-factor III methyltransferase / precorrin-3B C17-methyltransferase: cobJ (HMPREF9154_0396).
6) Cobalt-precorrin 4 => Cobalt-precorrin 5A. Cobalt-precorrin 4 + S-Adenosyl-L-methionine <=> Cobalt-precorrin 5A + S-Adenosyl-L-homocysteine (R05810, EC 2.1.1.271). Catalysed by precorrin-4/cobalt-precorrin-4 C11-methyltransferase: cobM (HMPREF9154_0397).
7) Cobalt-precorrin 5A => Cobalt-precorrin 5B. Cobalt-precorrin 5A + H2O <=> Cobalt-precorrin 5B + Acetaldehyde (R07772, EC 3.7.1.12). Catalysed by cobalt-precorrin 5A hydrolase / cobalt-factor III methyltransferase / precorrin-3B C17-methyltransferase: cobJ.
8) Cobalt-precorrin 5B => Cobalt-precorrin 6. Cobalt-precorrin 5B + S-Adenosyl-L-methionine <=> Cobalt-precorrin 6 + S-Adenosyl-L-homocysteine (R07773, EC 2.1.1.195). Catalysed by cobalt-precorrin-5B (C1)-methyltransferase: HMPREF9154_0401.
9) Cobalt-precorrin 6 => Cobalt-dihydro-precorrin 6. Cobalt-precorrin 6 + NADH + H+ <=> Cobalt-dihydro-precorrin 6 + NAD+ (R05812, EC 1.3.1.106). Catalysed by precorrin-6A/cobalt-precorrin-6A reductase: cobK (HMPREF9154_1259).
10) Cobalt-dihydro-precorrin 6 => Cobalt-precorrin 7. Cobalt-dihydro-precorrin 6 + S-Adenosyl-L-methionine <=> Cobalt-precorrin 7 + S-Adenosyl-L-homocysteine + CO2 (R07774, EC 2.1.1.196). Catalysed by precorrin-6B C5,15-methyltransferase / cobalt-precorrin-6B C5,C15-methyltransferase: cbiE (HMPREF9154_1253).
11) Cobalt-precorrin 7 => Cobalt-precorrin 8. Cobalt-precorrin 7 + S-Adenosyl-L-methionine <=> Cobalt-precorrin 8 + S-Adenosyl-L-homocysteine (R07775, EC 2.1.1.289). Catalysed by precorrin-6B C5,15-methyltransferase / cobalt-precorrin-6B C5,C15-methyltransferase: cbiE.
12) Cobalt-precorrin 8 <=> Cobyrinate (R05814, EC 5.4.99.60). Catalysed by precorrin-8X/cobalt-precorrin-8 methylmutase: cobH_1 (HMPREF9154_0400), cobH_2 (HMPREF9154_1241).
13) Cobyrinate => Cob(II)yrinate a,c diamide. Cobyrinate + 2 L-Glutamine + 2 ATP + 2 H2O <=> Cob(II)yrinate a,c diamide + 2 L-Glutamate + 2 ADP + 2 Orthophosphate (R05815, EC 6.3.5.11). Catalysed by cobyrinic acid a,c-diamide synthase: cobB (HMPREF9154_1256).

Heme biosynthesis, plants and bacteria, glutamate => heme (module M00121, partly present)
1) L-Glutamate => L-Glutamyl-tRNA(Glu). tRNA(Glu) + L-Glutamate + ATP <=> L-Glutamyl-tRNA(Glu) + Diphosphate + AMP (R05578, EC 6.1.1.17). Catalysed by glutamyl-tRNA synthetase: HMPREF9154_2001, gltX (HMPREF9154_2282).
2) L-Glutamyl-tRNA(Glu) => (S)-4-Amino-5-oxopentanoate. L-Glutamyl-tRNA(Glu) + NADPH + H+ <=> (S)-4-Amino-5-oxopentanoate + tRNA(Glu) + NADP+ (R04109, EC 1.2.1.70). Catalysed by glutamyl-tRNA reductase: HMPREF9154_1802.
3) (S)-4-Amino-5-oxopentanoate => 5-Aminolevulinate. 5-Aminolevulinate <=> (S)-4-Amino-5-oxopentanoate (R02272, EC 5.4.3.8). Catalysed by glutamate-1-semialdehyde 2,1-aminomutase: hemL (HMPREF9154_1797).
4) 5-Aminolevulinate => Porphobilinogen. 2 5-Aminolevulinate <=> Porphobilinogen + 2 H2O (R00036, EC 4.2.1.24). Catalysed by porphobilinogen synthase: hemB (HMPREF9154_1798).
5) Porphobilinogen => Hydroxymethylbilane. 4 Porphobilinogen + H2O <=> Hydroxymethylbilane + 4 Ammonia (R00084, EC 2.5.1.61). Catalysed by hydroxymethylbilane synthase: hemC (HMPREF9154_1799), HMPREF9154_1805.
6) Hydroxymethylbilane => Uroporphyrinogen III. Hydroxymethylbilane <=> Uroporphyrinogen III + H2O (R03165, EC 4.2.1.75). Catalysed by uroporphyrinogen III methyltransferase / synthase: hemD.
7) Uroporphyrinogen III => Coproporphyrinogen III. Uroporphyrinogen III <=> Coproporphyrinogen III + 4 CO2 (R03197, EC 4.1.1.37). Catalysed by uroporphyrinogen decarboxylase: HMPREF9154_0837, hemE (HMPREF9154_1801).
8) Coproporphyrinogen III => Protoporphyrinogen IX. Reaction R03220 or R06895. No gene is listed for this step.
9) Protoporphyrinogen IX => Protoporphyrin. Protoporphyrinogen IX + 3 Oxygen <=> Protoporphyrin + 3 Hydrogen peroxide (R03222, EC 1.3.3.4). Catalysed by protoporphyrinogen/coproporphyrinogen III oxidase: HMPREF9154_1800. Alternatively: Protoporphyrinogen IX + 3 Quinone <=> Protoporphyrin + 3 Hydroquinone (R09489, EC 1.3.5.3). Catalysed by menaquinone-dependent protoporphyrinogen oxidase: HMPREF9154_0042.
10) Protoporphyrin => Heme. Protoporphyrin + Fe2+ <=> Heme + 2 H+ (R00310, EC 4.98.1.1). Catalysed by protoporphyrin/coproporphyrin ferrochelatase: HMPREF9154_1803.

Cobalamin biosynthesis, cobyrinate a,c-diamide => cobalamin (module M00122, partly present)
1) Cob(II)yrinate a,c diamide => Adenosyl cobyrinate a,c diamide. 2 ATP + 2 Cob(II)yrinate a,c diamide + [Reduced NADPH---hemoprotein reductase] <=> 2 Triphosphate + 2 Adenosyl cobyrinate a,c diamide + [Oxidized NADPH---hemoprotein reductase] (R12184, EC 2.5.1.17). Catalysed by cob(I)alamin adenosyltransferase: HMPREF9154_1424; cob(I)alamin adenosyltransferase: cobO (HMPREF9154_1255).
2) Adenosyl cobyrinate a,c diamide => Adenosyl cobyrinate hexaamide. Adenosyl cobyrinate a,c diamide + 4 L-Glutamine + 4 ATP + 4 H2O <=> Adenosyl cobyrinate hexaamide + 4 L-Glutamate + 4 Orthophosphate + 4 ADP (R05225, EC 6.3.5.10). Catalysed by adenosylcobyric acid synthase: cobQ (HMPREF9154_1122).
3) Adenosyl cobyrinate hexaamide => Adenosyl cobinamide. ATP + Adenosyl cobyrinate hexaamide + (R)-1-Aminopropan-2-ol <=> ADP + Orthophosphate + Adenosyl cobinamide (R07302, EC 6.3.1.10). Catalysed by adenosylcobinamide-phosphate synthase: HMPREF9154_1121.
4) Adenosyl cobinamide => Adenosyl cobinamide phosphate. Adenosyl cobinamide + ATP <=> Adenosyl cobinamide phosphate + ADP (R05221, EC 2.7.1.156). Catalysed by adenosylcobinamide kinase / adenosylcobinamide-phosphate guanylyltransferase: cobU (HMPREF9154_1119). Alternatively: Adenosyl cobinamide + GTP <=> Adenosyl cobinamide phosphate + GDP (R06558, EC 2.7.1.156). Catalysed by adenosylcobinamide kinase / adenosylcobinamide-phosphate guanylyltransferase: cobU.
  Alternative to steps 3-4: Adenosyl cobyrinate hexaamide => Adenosyl cobinamide phosphate. Adenosyl cobyrinate hexaamide + D-1-Aminopropan-2-ol O-phosphate + ATP <=> Adenosyl cobinamide phosphate + ADP + Orthophosphate (R06529, EC 6.3.1.10). Catalysed by adenosylcobinamide-phosphate synthase: HMPREF9154_1121.
5) Adenosyl cobinamide phosphate => Adenosine-GDP-cobinamide. Adenosyl cobinamide phosphate + GTP <=> Adenosine-GDP-cobinamide + Diphosphate (R05222, EC 2.7.7.62). Catalysed by adenosylcobinamide kinase / adenosylcobinamide-phosphate guanylyltransferase: cobU.
6) New starting compound: Dimethylbenzimidazole => N1-(5-Phospho-alpha-D-ribosyl)-5,6-dimethylbenzimidazole. Reaction R04148. No gene is listed for this step.
7) N1-(5-Phospho-alpha-D-ribosyl)-5,6-dimethylbenzimidazole => alpha-Ribazole. N1-(5-Phospho-alpha-D-ribosyl)-5,6-dimethylbenzimidazole + H2O <=> alpha-Ribazole + Orthophosphate (R04594, EC 3.1.3.73). Catalysed by alpha-ribazole phosphatase: HMPREF9154_0578.
8) Adenosine-GDP-cobinamide + alpha-Ribazole => Cobamide coenzyme. Cobamide coenzyme + GMP <=> Adenosine-GDP-cobinamide + alpha-Ribazole (R05223, EC 2.7.8.26). Catalysed by adenosylcobinamide-GDP ribazoletransferase: cobS (HMPREF9154_1120).

Cobalamin biosynthesis, aerobic, uroporphyrinogen III => precorrin 2 => cobyrinate a,c-diamide (module M00925, partly present)
1) Uroporphyrinogen III => Precorrin 2. Reaction R03194 (cobA, hemD), as in step 1 of module M00924.
2) Precorrin 2 => Precorrin 3A. S-Adenosyl-L-methionine + Precorrin 2 <=> S-Adenosyl-L-homocysteine + Precorrin 3A + H+ (R03948, EC 2.1.1.130). Catalysed by precorrin-2/cobalt-factor-2 C20-methyltransferase: cobI.
3) Precorrin 3A => Precorrin 3B. Reaction R05217. No gene is listed for this step.
4) Precorrin 3B => Precorrin 4. S-Adenosyl-L-methionine + Precorrin 3B <=> S-Adenosyl-L-homocysteine + Precorrin 4 (R05180, EC 2.1.1.131). Catalysed by cobalt-precorrin 5A hydrolase / cobalt-factor III methyltransferase / precorrin-3B C17-methyltransferase: cobJ.
5) Precorrin 4 => Precorrin 5. S-Adenosyl-L-methionine + Precorrin 4 <=> S-Adenosyl-L-homocysteine + Precorrin 5 (R05181, EC 2.1.1.133). Catalysed by precorrin-4/cobalt-precorrin-4 C11-methyltransferase: cobM.
6) Precorrin 5 => Precorrin 6X. Reaction R05219. No gene is listed for this step.
7) Precorrin 6X => Precorrin 6Y. Precorrin 6Y + NADP+ <=> Precorrin 6X + NADPH + H+ (R05150, EC 1.3.1.54). Catalysed by precorrin-6A/cobalt-precorrin-6A reductase: cobK.
8) Precorrin 6Y => Precorrin 8X. 2 S-Adenosyl-L-methionine + Precorrin 6Y <=> 2 S-Adenosyl-L-homocysteine + Precorrin 8X + CO2 (R05149, EC 2.1.1.132). Catalysed by precorrin-6B C5,15-methyltransferase / cobalt-precorrin-6B C5,C15-methyltransferase: cbiE.
9) Precorrin 8X <=> Hydrogenobyrinate (R05177, EC 5.4.99.61). Catalysed by precorrin-8X/cobalt-precorrin-8 methylmutase: cobH_1, cobH_2.
10) Hydrogenobyrinate => Hydrogenobyrinate a,c diamide. Hydrogenobyrinate + 2 L-Glutamine + 2 ATP + 2 H2O <=> Hydrogenobyrinate a,c diamide + 2 Orthophosphate + 2 L-Glutamate + 2 ADP (R05224, EC 6.3.5.9). Catalysed by cobyrinic acid a,c-diamide synthase: cobB.
11) Hydrogenobyrinate a,c diamide => Cob(II)yrinate a,c diamide. Hydrogenobyrinate a,c diamide + Cobalt ion + ATP + H2O <=> Cob(II)yrinate a,c diamide + Orthophosphate + ADP + H+ (R05227, EC 6.6.1.2). Catalysed by cobaltochelatase CobN: HMPREF9154_2920.

Heme biosynthesis, bacteria, glutamyl-tRNA => coproporphyrin III => heme (module M00926, partly present)
1) L-Glutamyl-tRNA(Glu) => (S)-4-Amino-5-oxopentanoate. Reaction R04109 (HMPREF9154_1802), as in step 2 of module M00121.
2) (S)-4-Amino-5-oxopentanoate => 5-Aminolevulinate. Reaction R02272 (hemL), as in step 3 of module M00121.
3) 5-Aminolevulinate => Porphobilinogen. Reaction R00036 (hemB), as in step 4 of module M00121.
4) Porphobilinogen => Hydroxymethylbilane. Reaction R00084 (hemC, HMPREF9154_1805), as in step 5 of module M00121.
5) Hydroxymethylbilane => Uroporphyrinogen III. Reaction R03165 (hemD), as in step 6 of module M00121.
6) Uroporphyrinogen III => Coproporphyrinogen III. Reaction R03197 (HMPREF9154_0837, hemE), as in step 7 of module M00121.
7) Coproporphyrinogen III => Coproporphyrin III. Coproporphyrinogen III + 3 Oxygen <=> Coproporphyrin III + 3 Hydrogen peroxide (R04178, EC 1.3.3.15). Catalysed by protoporphyrinogen/coproporphyrinogen III oxidase: HMPREF9154_1800.
8) Coproporphyrin III => Fe-coproporphyrin III. Fe-coproporphyrin III + 2 H+ <=> Coproporphyrin III + Fe2+ (R11329, EC 4.99.1.9). Catalysed by protoporphyrin/coproporphyrin ferrochelatase: HMPREF9154_1803.
9) Fe-coproporphyrin III => Heme. Reaction R11522. No gene is listed for this step.

Further reactions
  Fe-coproporphyrin III => Heme. Fe-coproporphyrin III + 2 S-Adenosyl-L-methionine <=> Heme + 2 CO2 + 2 5'-Deoxyadenosine + 2 L-Methionine (R12002, EC 1.3.98.6). Catalysed by AdoMet-dependent heme synthase: HMPREF9154_2111.
  Cob(I)yrinate a,c diamide => Adenosyl cobyrinate a,c diamide. Cob(I)yrinate a,c diamide + ATP <=> Adenosyl cobyrinate a,c diamide + Triphosphate (R05220, EC 2.5.1.17). Catalysed by cob(I)alamin adenosyltransferase: HMPREF9154_1424; cob(I)alamin adenosyltransferase: cobO.
  Uroporphyrinogen I => Coproporphyrinogen I. Uroporphyrinogen I <=> Coproporphyrinogen I + 4 CO2 (R04972, EC 4.1.1.37). Catalysed by uroporphyrinogen decarboxylase: HMPREF9154_0837, hemE.
  Protoporphyrin => Magnesium protoporphyrin. ATP + Protoporphyrin + Magnesium cation + H2O <=> ADP + Orthophosphate + Magnesium protoporphyrin + 2 H+ (R03877, EC 6.6.1.1). Catalysed by magnesium chelatase subunit D: bchI_2 (HMPREF9154_2918); magnesium chelatase subunit I: bchI_1 (HMPREF9154_2917).
  Fe2+ => Fe3+. Oxygen + 4 Fe2+ + 4 H+ <=> 4 Fe3+ + 2 H2O (R00078, EC 1.16.3.1). Catalysed by multicopper oxidase: HMPREF9154_0706.
  Cob(I)alamin => Cobamide coenzyme. ATP + Cob(I)alamin <=> Triphosphate + Cobamide coenzyme (R01492, EC 2.5.1.17). Catalysed by cob(I)alamin adenosyltransferase: HMPREF9154_1424; cob(I)alamin adenosyltransferase: cobO.
  Cobinamide => Adenosyl cobinamide. ATP + Cobinamide <=> Triphosphate + Adenosyl cobinamide (R07268, EC 2.5.1.17). Catalysed by cob(I)alamin adenosyltransferase: HMPREF9154_1424; cob(I)alamin adenosyltransferase: cobO.
